Organism: Cognatishimia activa. Proteins placed by automatic annotation (unreviewed entries).

Member: 4-hydroxybenzoate polyprenyltransferase (EC 2.5.1.39). Genes: ubiA (TA5114_01865, A0A0P1J7P7)
  all-trans-octaprenyl diphosphate + 4-hydroxybenzoate = 4-hydroxy-3-(all-trans-octaprenyl)benzoate + diphosphate [RHEA:27782]
Member: 2-methoxy-6-polyprenyl-1,4-benzoquinol methylase (EC 2.1.1.201); demethylmenaquinone methyltransferase (EC 2.1.1.163). Genes: ubiE (TA5114_00120, A0A0P1IL35)
  a 2-methoxy-6-(all-trans-polyprenyl)benzene-1,4-diol + S-adenosyl-L-methionine = a 5-methoxy-2-methyl-3-(all-trans-polyprenyl)benzene-1,4-diol + S-adenosyl-L-homocysteine + H(+) [RHEA:28286]
  a 2-demethylmenaquinol + S-adenosyl-L-methionine = a menaquinol + S-adenosyl-L-homocysteine + H(+) [RHEA:42640]
Member: 3-demethylubiquinol 3-O-methyltransferase (EC 2.1.1.64); 2-polyprenyl-6-hydroxyphenol methylase (EC 2.1.1.222). Genes: ubiG (TA5114_00402, A0A0P1IM47)
  a 3-demethylubiquinol + S-adenosyl-L-methionine = a ubiquinol + S-adenosyl-L-homocysteine + H(+) [RHEA:44380]
  a 3-(all-trans-polyprenyl)benzene-1,2-diol + S-adenosyl-L-methionine = a 2-methoxy-6-(all-trans-polyprenyl)phenol + S-adenosyl-L-homocysteine + H(+) [RHEA:31411]
Other members. Genes: ubiB (TA5114_00119, A0A0N7MB39), ubiF (TA5114_00175, A0A0N7MB46), ubiH (TA5114_01445, A0A0P1IUK1)

Pathway: ubiquinone biosynthesis (cofactor biosynthesis) in Cognatishimia activa.
